Pathway: Fatty acid degradation - Mycolicibacterium senegalense
KEGG pathway msen00071
Organism: Mycolicibacterium senegalense (Prokaryotes > Bacteria > Actinomycetota > Mycolicibacterium)
The steps and any description are KEGG's general ones. This genome's genes are matched to them by orthology.
Class: Metabolism > Lipid metabolism

## beta-Oxidation (module M00087, complete in this genome)
(1) Palmitoyl-CoA => trans-Hexadec-2-enoyl-CoA. Palmitoyl-CoA + FAD <=> trans-Hexadec-2-enoyl-CoA + FADH2 (R01279, EC 1.3.3.6, 1.3.8.7, 1.3.8.8). Catalysed by acyl-CoA oxidase: K3U95_16430; acyl-CoA dehydrogenase: K3U95_09195, K3U95_09215, K3U95_09255, K3U95_19680, K3U95_19730, K3U95_20035, K3U95_22945, K3U95_23320, K3U95_00595, K3U95_02560, K3U95_07455; long-chain-acyl-CoA dehydrogenase: K3U95_21650, K3U95_16995.
(2) trans-Hexadec-2-enoyl-CoA <=> (S)-3-Hydroxyhexadecanoyl-CoA. (S)-3-Hydroxyhexadecanoyl-CoA <=> trans-Hexadec-2-enoyl-CoA + H2O (R04738, EC 4.2.1.17). Catalysed by enoyl-CoA hydratase: K3U95_22080, K3U95_09795, K3U95_11945, K3U95_18560; 3-hydroxyacyl-CoA dehydrogenase / enoyl-CoA hydratase / 3-hydroxybutyryl-CoA epimerase: K3U95_24110.
(3) (S)-3-Hydroxyhexadecanoyl-CoA <=> 3-Oxopalmitoyl-CoA. (S)-3-Hydroxyhexadecanoyl-CoA + NAD+ <=> 3-Oxopalmitoyl-CoA + NADH + H+ (R04737, EC 1.1.1.35). Catalysed by 3-hydroxyacyl-CoA dehydrogenase / enoyl-CoA hydratase / 3-hydroxybutyryl-CoA epimerase: K3U95_24110.
(4) 3-Oxopalmitoyl-CoA <=> Tetradecanoyl-CoA + Acetyl-CoA. Tetradecanoyl-CoA + Acetyl-CoA <=> CoA + 3-Oxopalmitoyl-CoA (R03991, EC 2.3.1.16). Catalysed by acetyl-CoA acyltransferase: K3U95_09210, K3U95_11290, K3U95_21660, K3U95_22140, K3U95_09015.
(5) Tetradecanoyl-CoA => trans-Tetradec-2-enoyl-CoA. Tetradecanoyl-CoA + FAD <=> trans-Tetradec-2-enoyl-CoA + FADH2 (R03990, EC 1.3.3.6, 1.3.8.7, 1.3.8.8). Catalysed by acyl-CoA oxidase: K3U95_16430; acyl-CoA dehydrogenase: K3U95_09195, K3U95_09215, K3U95_09255, K3U95_19680, K3U95_19730, K3U95_20035, K3U95_22945, K3U95_23320, K3U95_00595, K3U95_02560, K3U95_07455; long-chain-acyl-CoA dehydrogenase: K3U95_21650, K3U95_16995.
(6) trans-Tetradec-2-enoyl-CoA <=> (S)-3-Hydroxytetradecanoyl-CoA. (S)-3-Hydroxytetradecanoyl-CoA <=> trans-Tetradec-2-enoyl-CoA + H2O (R04740, EC 4.2.1.17). Catalysed by enoyl-CoA hydratase: K3U95_22080, K3U95_09795, K3U95_11945, K3U95_18560; 3-hydroxyacyl-CoA dehydrogenase / enoyl-CoA hydratase / 3-hydroxybutyryl-CoA epimerase: K3U95_24110.
(7) (S)-3-Hydroxytetradecanoyl-CoA <=> 3-Oxotetradecanoyl-CoA. (S)-3-Hydroxytetradecanoyl-CoA + NAD+ <=> 3-Oxotetradecanoyl-CoA + NADH (R04739, EC 1.1.1.35). Catalysed by 3-hydroxyacyl-CoA dehydrogenase / enoyl-CoA hydratase / 3-hydroxybutyryl-CoA epimerase: K3U95_24110.
(8) 3-Oxotetradecanoyl-CoA <=> Lauroyl-CoA + Acetyl-CoA. Lauroyl-CoA + Acetyl-CoA <=> CoA + 3-Oxotetradecanoyl-CoA (R03858, EC 2.3.1.16). Catalysed by acetyl-CoA acyltransferase: K3U95_09210, K3U95_11290, K3U95_21660, K3U95_22140, K3U95_09015.
(9) Lauroyl-CoA => 2-trans-Dodecenoyl-CoA. Lauroyl-CoA + FAD <=> 2-trans-Dodecenoyl-CoA + FADH2 (R03857, EC 1.3.3.6, 1.3.8.7, 1.3.8.8). Catalysed by acyl-CoA oxidase: K3U95_16430; acyl-CoA dehydrogenase: K3U95_09195, K3U95_09215, K3U95_09255, K3U95_19680, K3U95_19730, K3U95_20035, K3U95_22945, K3U95_23320, K3U95_00595, K3U95_02560, K3U95_07455; long-chain-acyl-CoA dehydrogenase: K3U95_21650, K3U95_16995.
(10) 2-trans-Dodecenoyl-CoA <=> (S)-3-Hydroxydodecanoyl-CoA. (S)-3-Hydroxydodecanoyl-CoA <=> 2-trans-Dodecenoyl-CoA + H2O (R04170, EC 4.2.1.17). Catalysed by enoyl-CoA hydratase: K3U95_22080, K3U95_09795, K3U95_11945, K3U95_18560; 3-hydroxyacyl-CoA dehydrogenase / enoyl-CoA hydratase / 3-hydroxybutyryl-CoA epimerase: K3U95_24110.
(11) (S)-3-Hydroxydodecanoyl-CoA <=> 3-Oxododecanoyl-CoA. (S)-3-Hydroxydodecanoyl-CoA + NAD+ <=> 3-Oxododecanoyl-CoA + NADH + H+ (R04741, EC 1.1.1.35). Catalysed by 3-hydroxyacyl-CoA dehydrogenase / enoyl-CoA hydratase / 3-hydroxybutyryl-CoA epimerase: K3U95_24110.
(12) 3-Oxododecanoyl-CoA <=> Decanoyl-CoA + Acetyl-CoA. Decanoyl-CoA + Acetyl-CoA <=> CoA + 3-Oxododecanoyl-CoA (R04742, EC 2.3.1.16). Catalysed by acetyl-CoA acyltransferase: K3U95_09210, K3U95_11290, K3U95_21660, K3U95_22140, K3U95_09015.
(13) Decanoyl-CoA => trans-Dec-2-enoyl-CoA. Decanoyl-CoA + FAD <=> trans-Dec-2-enoyl-CoA + FADH2 (R04754, EC 1.3.3.6, 1.3.8.7, 1.3.8.8). Catalysed by acyl-CoA oxidase: K3U95_16430; acyl-CoA dehydrogenase: K3U95_09195, K3U95_09215, K3U95_09255, K3U95_19680, K3U95_19730, K3U95_20035, K3U95_22945, K3U95_23320, K3U95_00595, K3U95_02560, K3U95_07455; long-chain-acyl-CoA dehydrogenase: K3U95_21650, K3U95_16995.
(14) trans-Dec-2-enoyl-CoA <=> (S)-Hydroxydecanoyl-CoA. (S)-Hydroxydecanoyl-CoA <=> trans-Dec-2-enoyl-CoA + H2O (R04744, EC 4.2.1.17). Catalysed by enoyl-CoA hydratase: K3U95_22080, K3U95_09795, K3U95_11945, K3U95_18560; 3-hydroxyacyl-CoA dehydrogenase / enoyl-CoA hydratase / 3-hydroxybutyryl-CoA epimerase: K3U95_24110.
(15) (S)-Hydroxydecanoyl-CoA <=> 3-Oxodecanoyl-CoA. Reaction R04743. No gene is listed for this step.
(16) 3-Oxodecanoyl-CoA <=> Octanoyl-CoA + Acetyl-CoA. Octanoyl-CoA + Acetyl-CoA <=> CoA + 3-Oxodecanoyl-CoA (R03778, EC 2.3.1.16). Catalysed by acetyl-CoA acyltransferase: K3U95_09210, K3U95_11290, K3U95_21660, K3U95_22140, K3U95_09015.
(17) Octanoyl-CoA => trans-Oct-2-enoyl-CoA. Octanoyl-CoA + FAD <=> trans-Oct-2-enoyl-CoA + FADH2 (R03777, EC 1.3.3.6, 1.3.8.7, 1.3.8.8). Catalysed by acyl-CoA oxidase: K3U95_16430; acyl-CoA dehydrogenase: K3U95_09195, K3U95_09215, K3U95_09255, K3U95_19680, K3U95_19730, K3U95_20035, K3U95_22945, K3U95_23320, K3U95_00595, K3U95_02560, K3U95_07455; long-chain-acyl-CoA dehydrogenase: K3U95_21650, K3U95_16995.
(18) trans-Oct-2-enoyl-CoA <=> (S)-3-Hydroxyoctanoyl-CoA. (S)-3-Hydroxyoctanoyl-CoA <=> trans-Oct-2-enoyl-CoA + H2O (R04746, EC 4.2.1.17). Catalysed by enoyl-CoA hydratase: K3U95_22080, K3U95_09795, K3U95_11945, K3U95_18560; 3-hydroxyacyl-CoA dehydrogenase / enoyl-CoA hydratase / 3-hydroxybutyryl-CoA epimerase: K3U95_24110.
(19) (S)-3-Hydroxyoctanoyl-CoA <=> 3-Oxooctanoyl-CoA. (S)-3-Hydroxyoctanoyl-CoA + NAD+ <=> 3-Oxooctanoyl-CoA + NADH + H+ (R04745, EC 1.1.1.35). Catalysed by 3-hydroxyacyl-CoA dehydrogenase / enoyl-CoA hydratase / 3-hydroxybutyryl-CoA epimerase: K3U95_24110.
(20) 3-Oxooctanoyl-CoA <=> Hexanoyl-CoA + Acetyl-CoA. Hexanoyl-CoA + Acetyl-CoA <=> CoA + 3-Oxooctanoyl-CoA (R04747, EC 2.3.1.16). Catalysed by acetyl-CoA acyltransferase: K3U95_09210, K3U95_11290, K3U95_21660, K3U95_22140, K3U95_09015.
(21) Hexanoyl-CoA => trans-Hex-2-enoyl-CoA. Hexanoyl-CoA + FAD <=> trans-Hex-2-enoyl-CoA + FADH2 (R04751, EC 1.3.3.6, 1.3.8.7, 1.3.8.8). Catalysed by acyl-CoA oxidase: K3U95_16430; acyl-CoA dehydrogenase: K3U95_09195, K3U95_09215, K3U95_09255, K3U95_19680, K3U95_19730, K3U95_20035, K3U95_22945, K3U95_23320, K3U95_00595, K3U95_02560, K3U95_07455; long-chain-acyl-CoA dehydrogenase: K3U95_21650, K3U95_16995.
(22) trans-Hex-2-enoyl-CoA <=> (S)-Hydroxyhexanoyl-CoA. (S)-Hydroxyhexanoyl-CoA <=> trans-Hex-2-enoyl-CoA + H2O (R04749, EC 4.2.1.17). Catalysed by enoyl-CoA hydratase: K3U95_22080, K3U95_09795, K3U95_11945, K3U95_18560; 3-hydroxyacyl-CoA dehydrogenase / enoyl-CoA hydratase / 3-hydroxybutyryl-CoA epimerase: K3U95_24110.
(23) (S)-Hydroxyhexanoyl-CoA <=> 3-Oxohexanoyl-CoA. (S)-Hydroxyhexanoyl-CoA + NAD+ <=> 3-Oxohexanoyl-CoA + NADH + H+ (R04748, EC 1.1.1.35). Catalysed by 3-hydroxyacyl-CoA dehydrogenase / enoyl-CoA hydratase / 3-hydroxybutyryl-CoA epimerase: K3U95_24110.
(24) 3-Oxohexanoyl-CoA <=> Butanoyl-CoA + Acetyl-CoA. Acetyl-CoA + Butanoyl-CoA <=> CoA + 3-Oxohexanoyl-CoA (R01177, EC 2.3.1.16, 2.3.1.9). Catalysed by acetyl-CoA C-acetyltransferase: K3U95_08680, K3U95_13865, K3U95_19175, K3U95_19240, K3U95_22060, K3U95_23085, K3U95_24115, K3U95_25025, K3U95_25230, K3U95_25315, K3U95_01555; acetyl-CoA acyltransferase: K3U95_09210, K3U95_11290, K3U95_21660, K3U95_22140, K3U95_09015.
(25) Butanoyl-CoA => Crotonoyl-CoA. Butanoyl-CoA + FAD <=> FADH2 + Crotonoyl-CoA (R01175, EC 1.3.3.6, 1.3.8.7). Catalysed by acyl-CoA oxidase: K3U95_16430; acyl-CoA dehydrogenase: K3U95_09195, K3U95_09215, K3U95_09255, K3U95_19680, K3U95_19730, K3U95_20035, K3U95_22945, K3U95_23320, K3U95_00595, K3U95_02560, K3U95_07455.
(26) Crotonoyl-CoA <=> (S)-3-Hydroxybutanoyl-CoA. (S)-3-Hydroxybutanoyl-CoA <=> Crotonoyl-CoA + H2O (R03026, EC 4.2.1.17). Catalysed by enoyl-CoA hydratase: K3U95_22080, K3U95_09795, K3U95_11945, K3U95_18560; 3-hydroxyacyl-CoA dehydrogenase / enoyl-CoA hydratase / 3-hydroxybutyryl-CoA epimerase: K3U95_24110.
(27) (S)-3-Hydroxybutanoyl-CoA <=> Acetoacetyl-CoA. (S)-3-Hydroxybutanoyl-CoA + NAD+ <=> Acetoacetyl-CoA + NADH + H+ (R01975, EC 1.1.1.35). Catalysed by 3-hydroxyacyl-CoA dehydrogenase / enoyl-CoA hydratase / 3-hydroxybutyryl-CoA epimerase: K3U95_24110.
(28) Acetoacetyl-CoA <=> Acetyl-CoA. 2 Acetyl-CoA <=> CoA + Acetoacetyl-CoA (R00238, EC 2.3.1.16, 2.3.1.9). Catalysed by acetyl-CoA C-acetyltransferase: K3U95_08680, K3U95_13865, K3U95_19175, K3U95_19240, K3U95_22060, K3U95_23085, K3U95_24115, K3U95_25025, K3U95_25230, K3U95_25315, K3U95_01555; acetyl-CoA acyltransferase: K3U95_09210, K3U95_11290, K3U95_21660, K3U95_22140, K3U95_09015.

## Further reactions
Hexadecanoic acid <=> Palmitoyl-CoA. ATP + Hexadecanoic acid + CoA <=> AMP + Palmitoyl-CoA + Diphosphate (R01280, EC 6.2.1.3). Catalysed by long-chain-fatty-acid---CoA ligase: K3U95_15545, K3U95_19260.
(S)-3-Hydroxybutanoyl-CoA <=> (R)-3-Hydroxybutanoyl-CoA (R03276, EC 5.1.2.3). Catalysed by 3-hydroxyacyl-CoA dehydrogenase / enoyl-CoA hydratase / 3-hydroxybutyryl-CoA epimerase: K3U95_24110.
Acyl-carrier protein + Long-chain fatty acid <=> Long-chain acyl-[acyl-carrier protein]. ATP + Long-chain fatty acid + Acyl-carrier protein <=> AMP + Diphosphate + Long-chain acyl-[acyl-carrier protein] (R01406, EC 6.2.1.20). Catalysed by long-chain-fatty-acid--[acyl-carrier-protein] ligase: mbtM (K3U95_09950), mbtM (K3U95_19480).
Glutaryl-CoA => Crotonoyl-CoA. Glutaryl-CoA + FAD <=> FADH2 + Crotonoyl-CoA + CO2 (R02487, EC 1.3.8.6). Catalysed by glutaryl-CoA dehydrogenase: K3U95_06990.
Primary alcohol <=> Aldehyde. Primary alcohol + NAD+ <=> Aldehyde + NADH + H+ (R00623, EC 1.1.1.1). Catalysed by alcohol dehydrogenase: K3U95_13280, K3U95_19840, K3U95_01850; S-(hydroxymethyl)glutathione dehydrogenase / alcohol dehydrogenase: K3U95_24750, K3U95_00940, K3U95_05300; alcohol dehydrogenase, propanol-preferring: K3U95_12785, K3U95_13890, K3U95_16485.
Aldehyde <=> Fatty acid. Aldehyde + NAD+ + H2O <=> Fatty acid + NADH + H+ (R00631, EC 1.2.1.3). Catalysed by aldehyde dehydrogenase (NAD+): K3U95_09405, K3U95_09455, K3U95_11000, K3U95_11480, K3U95_17805, K3U95_19065, K3U95_24715, K3U95_01350, K3U95_01425.
Fatty acid => omega-Hydroxy fatty acid. Fatty acid + Oxygen + 2 Reduced rubredoxin + 2 H+ <=> omega-Hydroxy fatty acid + 2 Oxidized rubredoxin + H2O (R01347, EC 1.14.15.3). Catalysed by alkane 1-monooxygenase: K3U95_12860, K3U95_20385, K3U95_04740.
Oxidized rubredoxin => Reduced rubredoxin. 2 Reduced rubredoxin + NAD+ + H+ <=> 2 Oxidized rubredoxin + NADH (R02000, EC 1.18.1.3). Catalysed by 3-phenylpropionate/trans-cinnamate dioxygenase ferredoxin reductase component: K3U95_13850, K3U95_07570.
Reduced rubredoxin + Alkane => Primary alcohol + Oxidized rubredoxin. Alkane + 2 Reduced rubredoxin + Oxygen + 2 H+ <=> 2 Oxidized rubredoxin + Primary alcohol + H2O (R02281, EC 1.14.15.3). Catalysed by alkane 1-monooxygenase: K3U95_12860, K3U95_20385, K3U95_04740.

## Modules complete in this genome
beta-Oxidation, acyl-CoA synthesis (M00086)
beta-Oxidation (M00087)
